MapMan bin: Cell cycle organisation > DNA replication > elongation > DNA polymerase alpha complex > primase component POLA3
Species: Medicago truncatula
Database: MapMan bin assignment (PLAZA 5.0)
Identifier: 13.2.3.1.3
Parent bin: Cell cycle organisation > DNA replication > elongation > DNA polymerase alpha complex

Genes assigned to this bin (1):
- Medtr8g097160
